Pathway: Ascorbate and aldarate metabolism - Paraburkholderia bonniea
KEGG pathway pbon00053
Organism: Paraburkholderia bonniea (Prokaryotes > Bacteria > Betaproteobacteria > Paraburkholderia)
Projected from a reference pathway through KEGG orthologs, so not all of it need apply to this organism.
Class: Metabolism > Carbohydrate metabolism

## Reactions
UDP-glucose => UDP-glucuronate. UDP-glucose + H2O + 2 NAD+ <=> UDP-glucuronate + 2 NADH + 2 H+ (R00286, EC 1.1.1.22). Catalysed by UDPglucose 6-dehydrogenase: QS306_04930.
L-Galactose => L-Galactono-1,4-lactone. L-Galactose + NAD+ <=> L-Galactono-1,4-lactone + NADH + H+ (R07675, EC 1.1.1.122). Catalysed by D-threo-aldose 1-dehydrogenase: QS306_17175.
D-Glucuronolactone <=> D-Glucarate. D-Glucuronolactone + NAD+ + 2 H2O <=> D-Glucarate + NADH + H+ (R02957, EC 1.2.1.3). Catalysed by aldehyde dehydrogenase (NAD+): QS306_01995.
2,5-Dioxopentanoate <=> 2-Oxoglutarate. 2,5-Dioxopentanoate + NADP+ + H2O <=> 2-Oxoglutarate + NADPH + H+ (R00264, EC 1.2.1.3). Catalysed by aldehyde dehydrogenase (NAD+): QS306_01995.
2-Dehydro-3-deoxy-L-arabinonate <=> 2,5-Dioxopentanoate. 2-Dehydro-3-deoxy-L-arabinonate <=> 2,5-Dioxopentanoate + H2O (R02278, EC 4.2.1.43). Catalysed by 2-keto-3-deoxy-L-arabinonate dehydratase: QS306_09900.
L-Arabinonate <=> 2-Dehydro-3-deoxy-L-arabinonate. L-Arabinonate <=> 2-Dehydro-3-deoxy-L-arabinonate + H2O (R02522, EC 4.2.1.25). Catalysed by L-arabonate dehydrase: QS306_09890.
